Pentose and glucuronate interconversions in Hungatella effluvii (metagenomic species pangenome msp_0024)
Subsystem of Gut microbiome atlas model msp_0024, a genome-scale metabolic model of Hungatella effluvii (metagenomic species pangenome msp_0024). It holds 36 reactions.
The model file names no subsystems; reactions are grouped by the subsystem or pathway that their identifiers have in BiGG, VMH, KEGG or MetaCyc, so a group may be only a fragment of its pathway.

1. 2,5-dioxopentanoate:NADP+ 5-oxidoreductase (rxn00196), EC 1.2.1.26
   H2O + NADP + 2,5-Dioxopentanoate -> NADPH + 2-Oxoglutarate + 2 H+  (cytosol)

2. UTP:alpha-D-glucose-1-phosphate uridylyltransferase (rxn00213), EC 2.7.7.9
   UTP + Glucose-1-phosphate <-> PPi + UDP-glucose  (cytosol)

3. UDPglucose:NAD+ oxidoreductase (rxn00211), EC 1.1.1.22
   H2O + 2 NAD + UDP-glucose -> 2 NADH + 3 H+ + UDPglucuronate  (cytosol)

4. D-xylose:NAD+ 1-oxidoreductase (rxn01041), EC 1.1.1.175, 1.1.1.121
   NAD + Xylose <-> NADH + H+ + D-Xylonolactone  (cytosol)

5. D-xylose:NADP+ 1-oxidoreductase (rxn01042), EC 1.1.1.179
   NADP + Xylose <-> NADPH + H+ + D-Xylonolactone  (cytosol)

6. D-Xylose ketol-isomerase (rxn01044), EC 5.3.1.5
   Xylose <-> D-Lyxulose  (cytosol)

7. ATP:D-xylulose 5-phosphotransferase (rxn01199), EC 2.7.1.17
   ATP + D-Lyxulose -> ADP + D-Xylulose5-phosphate  (cytosol)

8. L-ribulose-5-phosphate 4-epimerase (rxn04082), EC 5.1.3.4
   L-ribulose-5-phosphate <-> D-Xylulose5-phosphate  (cytosol)

9. D-Lyxose ketol-isomerase (rxn01386), EC 5.3.1.15
   D-Lyxulose <-> D-Lyxose  (cytosol)

10. D-arabinitol:NADP+ oxidoreductase (rxn04941), EC 1.1.1.287
   NADPH + H+ + D-Lyxulose -> NADP + D-Lyxitol  (cytosol)

11. D-arabinitol:NADP+ oxidoreductase (rxn04942), EC 1.1.1.287
   NADP + D-Lyxitol <-> NADPH + H+ + D-Ribulose  (cytosol)

12. ATP:D-ribulose 5-phosphotransferase (rxn01114), EC 2.7.1.16, 2.7.1.47
   ATP + D-Ribulose -> ADP + D-Ribulose5-phosphate  (cytosol)

13. D-Ribitol-5-phosphate:NADP+ 2-oxidoreductase (rxn01113), EC 1.1.1.137
   NADP + Ribitol 5-phosphate <-> NADPH + H+ + D-Ribulose5-phosphate  (cytosol)

14. D-Altronate hydro-lyase (rxn01122), EC 4.2.1.7
   D-Altronate -> H2O + 2-keto-3-deoxygluconate  (cytosol)

15. L-Arabitol:NAD+ 1-oxidoreductase (rxn01290), EC 1.1.1.21
   NADH + H+ + L-Arabinose -> NAD + L-Lyxitol  (cytosol)

16. L-Arabitol:NADP+ 1-oxidoreductase (rxn01291), EC 1.1.1.21
   NADPH + H+ + L-Arabinose -> NADP + L-Lyxitol  (cytosol)

17. L-Arabinose ketol-isomerase (rxn01292), EC 5.3.1.4
   L-Arabinose <-> L-Ribulose  (cytosol)

18. ATP:L-ribulose 5-phosphotransferase (rxn01763), EC 2.7.1.16
   ATP + L-Ribulose -> ADP + L-ribulose-5-phosphate  (cytosol)

19. L-ribulose-5-phosphate 3-epimerase (rxn02321), EC 5.1.3.22, 5.-.-.-
   L-ribulose-5-phosphate <-> L-Xylulose 5-phosphate  (cytosol)

20. ATP:L-xylulose 5-phosphotransferase (rxn01389), EC 2.7.1.53
   ATP + L-Lyxulose -> ADP + L-Xylulose 5-phosphate  (cytosol)

21. ATP:L-rhamnulose 1-phosphotransferase (rxn01390), EC 2.7.1.5
   ATP + L-Lyxulose <-> ADP + L-Xylulose 1-phosphate  (cytosol)

22. L-Xylulose 1-phosphate lactaldehyde-lyase (rxn01308), EC 4.1.2.19
   L-Xylulose 1-phosphate -> Glycerone-phosphate + Glycolaldehyde  (cytosol)

23. D-Xylonate hydro-lyase (rxn01753), EC 4.2.1.82
   D-Xylonate -> H2O + 2-Dehydro-3-deoxy-D-xylonate  (cytosol)

24. D-Mannonate:NAD+ 5-oxidoreductase (rxn01775), EC 1.1.1.57
   NAD + D-Mannonate <-> NADH + H+ + D-Fructuronate  (cytosol)

25. D-Glucuronate ketol-isomerase (rxn01080), EC 5.3.1.12
   Glucuronate <-> D-Fructuronate  (cytosol)

26. D-Altronate:NAD+ 3-oxidoreductase (rxn01857), EC 1.1.1.58
   NAD + D-Altronate <-> NADH + H+ + D-Tagaturonate  (cytosol)

27. D-Galacturonate ketol-isomerase (rxn01457), EC 5.3.1.12
   D-Galacturonate <-> D-Tagaturonate  (cytosol)

28. 3-Dehydro-L-gulonate:NAD+ 2-oxidoreductase (rxn01911), EC 1.1.1.130
   NADH + H+ + 2,3-Dioxo-L-gulonate -> NAD + 3-Dehydro-L-gulonate  (cytosol)

29. ATP:3-dehydro-L-gulonate 6-phosphotransferase (rxn04930), EC 2.7.1.53
   ATP + 3-Dehydro-L-gulonate -> ADP + 3-keto-L-gulonate-6-phosphate  (cytosol)

30. 3-Dehydro-L-gulonate:NADP+ 2-oxidoreductase (rxn01912), EC 1.1.1.130
   NADPH + H+ + 2,3-Dioxo-L-gulonate -> NADP + 3-Dehydro-L-gulonate  (cytosol)

31. 4-(4-Deoxy-alpha-D-gluc-4-enuronosyl)-D-galacturonate lyase (rxn03042), EC 4.2.2.6
   4-(4-Deoxy-alpha-D-gluc-4-enuronosyl)-D-galacturonate -> 2 5-Dehydro-4-deoxy-D-glucuronate  (cytosol)

32. 5-Dehydro-4-deoxy-D-glucuronate ketol-isomerase (rxn03043), EC 5.3.1.17
   5-Dehydro-4-deoxy-D-glucuronate <-> 2,5-Diketo-3-deoxy-D-gluconate  (cytosol)

33. 2-Dehydro-3-deoxy-D-gluconate:NAD+ 5-oxidoreductase (rxn01124), EC 1.1.1.125, 1.1.1.127
   NADH + H+ + 2,5-Diketo-3-deoxy-D-gluconate -> NAD + 2-keto-3-deoxygluconate  (cytosol)

34. D-mannonate hydro-lyase (rxn03885), EC 4.2.1.8
   D-Mannonate -> H2O + 2-keto-3-deoxygluconate  (cytosol)

35. rxn05122, EC 3.2.1.67
   H2O + Digalacturonate -> 2 D-Galacturonate  (cytosol)

36. beta-D-Glucuronoside glucuronosohydrolase (rxn06005), EC 3.2.1.31
   H2O + Glucuronide -> Alcohol + Glucuronate  (cytosol)